Brassinosteroid biosynthesis - Eutrema salsugineum (saltwater cress)
KEGG pathway eus00905
Organism: Eutrema salsugineum (saltwater cress) (Eukaryotes > Plants > Eudicots > Mustard family)
Derived from the reference map by orthology, which does not show that the pathway is active here.
Class: Metabolism > Metabolism of terpenoids and polyketides

Brassinosteroids are a group of plant steroid hormones that regulate growth and development. More than fifty naturally occurring brassinosteroids have been identified in a wide range of plant species. The most abundant and widely occurring brassinosteroids are C28 steroids, and among them brassinolide (BL) is the most biologically active. Plants have multiple pathways for biosynthesis of BL, which are derived from the steroid biosynthetic pathway. Two pathways from campestanol to castasterone (CS), C6 oxidation and the late-C6 oxidation pathways, operate in many plants. Another branching pathway, the early-C22 oxidation pathway, was demonstrated using a brassinosteroid-deficient mutant of Arabidopsis thaliana. Recently, a new shortcut pathway from campesterol to 6-deoxotyphasterol was demonstrated by a functional analysis of cytochrome P450 monooxygenases responsible for brassinosteroid biosynthesis. Thus, at least four pathways are involved in the biosynthesis of CS, and CS is further metabolized to BL by lactonization of the B ring.

Castasterone biosynthesis, plants, campesterol => castasterone (module M00371, partly present):
1. Campesterol => 22alpha-Hydroxy-campesterol. Campesterol + Oxygen + [Reduced NADPH---hemoprotein reductase] <=> 22alpha-Hydroxy-campesterol + [Oxidized NADPH---hemoprotein reductase] + H2O (R07445, EC 1.14.14.178). Catalysed by steroid 22S-hydroxylase: EUTSA_v10011005mg; steroid 22S-hydroxylase: EUTSA_v10015753mg.
2. 22alpha-Hydroxy-campesterol => (22S)-22-Hydroxycampest-4-en-3-one. 22alpha-Hydroxy-campesterol + [Reduced NADPH---hemoprotein reductase] + Oxygen <=> (22S)-22-Hydroxycampest-4-en-3-one + [Oxidized NADPH---hemoprotein reductase] + 2 H2O (R07446, EC 1.14.19.79). Catalysed by 3beta,22alpha-dihydroxysteroid 3-dehydrogenase: EUTSA_v10013418mg.
3. (22S)-22-Hydroxycampest-4-en-3-one => 22alpha-Hydroxy-5alpha-campestan-3-one. (22S)-22-Hydroxycampest-4-en-3-one + NADPH + H+ <=> 22alpha-Hydroxy-5alpha-campestan-3-one + NADP+ (R07447, EC 1.3.1.22). Catalysed by steroid 5-alpha-reductase: EUTSA_v10017092mg.
4. 22alpha-Hydroxy-5alpha-campestan-3-one => 3-Dehydro-6-deoxoteasterone. 22alpha-Hydroxy-5alpha-campestan-3-one + [Reduced NADPH---hemoprotein reductase] + Oxygen <=> 3-Dehydro-6-deoxoteasterone + [Oxidized NADPH---hemoprotein reductase] + H2O (R07791, EC 1.14.14.147). Catalysed by 3-epi-6-deoxocathasterone 23-monooxygenase: EUTSA_v10024901mg; 3-epi-6-deoxocathasterone 23-monooxygenase: EUTSA_v10020591mg.
5. 3-Dehydro-6-deoxoteasterone <=> 6-Deoxotyphasterol. Reaction R07473. No gene is listed for this step.
6. 6-Deoxotyphasterol => 6-Deoxocastasterone. Reaction R07474. No gene is listed for this step.
7. 6-Deoxocastasterone => 6alpha-Hydroxycastasterone. 6-Deoxocastasterone + Oxygen + [Reduced NADPH---hemoprotein reductase] <=> 6alpha-Hydroxycastasterone + H2O + [Oxidized NADPH---hemoprotein reductase] (R07450, EC 1.14.14.179). Catalysed by brassinosteroid 6-oxygenase: EUTSA_v10027742mg; brassinosteroid 6-oxygenase / brassinolide synthase: EUTSA_v10004156mg.
8. 6alpha-Hydroxycastasterone => Castasterone. 6alpha-Hydroxycastasterone + Oxygen + [Reduced NADPH---hemoprotein reductase] <=> Castasterone + 2 H2O + [Oxidized NADPH---hemoprotein reductase] (R07451, EC 1.14.14.179). Catalysed by brassinosteroid 6-oxygenase: EUTSA_v10027742mg; brassinosteroid 6-oxygenase / brassinolide synthase: EUTSA_v10004156mg.

Further reactions:
- Campest-4-en-3-one => 5alpha-Campestan-3-one. Campest-4-en-3-one + NADPH + H+ <=> 5alpha-Campestan-3-one + NADP+ (R07429, EC 1.3.1.22). Catalysed by steroid 5-alpha-reductase: EUTSA_v10017092mg.
- 5alpha-Campestan-3-one => 22alpha-Hydroxy-5alpha-campestan-3-one. 5alpha-Campestan-3-one + Oxygen + [Reduced NADPH---hemoprotein reductase] <=> 22alpha-Hydroxy-5alpha-campestan-3-one + [Oxidized NADPH---hemoprotein reductase] + H2O (R07453, EC 1.14.14.178). Catalysed by steroid 22S-hydroxylase: EUTSA_v10011005mg; steroid 22S-hydroxylase: EUTSA_v10015753mg.
- 6-Deoxocathasterone => 6-Deoxoteasterone. 6-Deoxocathasterone + Oxygen <=> 6-Deoxoteasterone + H2O (R07448, EC 1.14.-.-). Catalysed by 3-epi-6-deoxocathasterone 23-monooxygenase: EUTSA_v10024901mg; 3-epi-6-deoxocathasterone 23-monooxygenase: EUTSA_v10020591mg.
- 3-Dehydro-6-deoxoteasterone => 3-Dehydroteasterone. 3-Dehydro-6-deoxoteasterone + 2 Oxygen + 2 [Reduced NADPH---hemoprotein reductase] <=> 3-Dehydroteasterone + 3 H2O + 2 [Oxidized NADPH---hemoprotein reductase] (R07457, EC 1.14.14.179). Catalysed by brassinosteroid 6-oxygenase: EUTSA_v10027742mg; brassinosteroid 6-oxygenase / brassinolide synthase: EUTSA_v10004156mg.
- Castasterone => Brassinolide. Castasterone + [Reduced NADPH---hemoprotein reductase] + Oxygen <=> Brassinolide + [Oxidized NADPH---hemoprotein reductase] + 2 H2O (R07471, EC 1.14.14.180). Catalysed by brassinosteroid 6-oxygenase / brassinolide synthase: EUTSA_v10004156mg.
- Brassinolide <=> 26-Hydroxybrassinolide (R09762, EC 1.14.-.-). Catalysed by PHYB activation tagged suppressor 1: EUTSA_v10028574mg.
- Castasterone <=> 26-Hydroxycastasterone (R09761, EC 1.14.-.-). Catalysed by PHYB activation tagged suppressor 1: EUTSA_v10028574mg.
- Typhasterol => 7-Oxatyphasterol. Typhasterol + [Reduced NADPH---hemoprotein reductase] + Oxygen <=> 7-Oxatyphasterol + [Oxidized NADPH---hemoprotein reductase] + 2 H2O (R08841, EC 1.14.14.180). Catalysed by brassinosteroid 6-oxygenase / brassinolide synthase: EUTSA_v10004156mg.
- 6-Deoxoteasterone => Teasterone. 6-Deoxoteasterone + 2 Oxygen + 2 [Reduced NADPH---hemoprotein reductase] <=> Teasterone + 3 H2O + 2 [Oxidized NADPH---hemoprotein reductase] (R07455, EC 1.14.14.179). Catalysed by brassinosteroid 6-oxygenase: EUTSA_v10027742mg; brassinosteroid 6-oxygenase / brassinolide synthase: EUTSA_v10004156mg.
- Teasterone => 7-Oxateasterone. Teasterone + [Reduced NADPH---hemoprotein reductase] + Oxygen <=> 7-Oxateasterone + [Oxidized NADPH---hemoprotein reductase] + 2 H2O (R08840, EC 1.14.14.180). Catalysed by brassinosteroid 6-oxygenase / brassinolide synthase: EUTSA_v10004156mg.
- 6-Deoxoteasterone <=> 3-Dehydro-6-deoxoteasterone. 6-Deoxoteasterone + [Reduced NADPH---hemoprotein reductase] + Oxygen <=> 3-Dehydro-6-deoxoteasterone + [Oxidized NADPH---hemoprotein reductase] + 2 H2O (R12965, EC 1.14.19.79). Catalysed by 3beta,22alpha-dihydroxysteroid 3-dehydrogenase: EUTSA_v10013418mg.
- 3-epi-6-Deoxocathasterone => 6-Deoxotyphasterol. 3-epi-6-Deoxocathasterone + [Reduced NADPH---hemoprotein reductase] + Oxygen <=> 6-Deoxotyphasterol + [Oxidized NADPH---hemoprotein reductase] + H2O (R07792, EC 1.14.14.147). Catalysed by 3-epi-6-deoxocathasterone 23-monooxygenase: EUTSA_v10024901mg; 3-epi-6-deoxocathasterone 23-monooxygenase: EUTSA_v10020591mg.
- 6-Deoxotyphasterol => Typhasterol. 6-Deoxotyphasterol + 2 Oxygen + 2 [Reduced NADPH---hemoprotein reductase] <=> Typhasterol + 3 H2O + 2 [Oxidized NADPH---hemoprotein reductase] (R07458, EC 1.14.14.179). Catalysed by brassinosteroid 6-oxygenase: EUTSA_v10027742mg; brassinosteroid 6-oxygenase / brassinolide synthase: EUTSA_v10004156mg.
- Campestanol => 6-Deoxocathasterone. Campestanol + Oxygen + [Reduced NADPH---hemoprotein reductase] <=> 6-Deoxocathasterone + [Oxidized NADPH---hemoprotein reductase] + H2O (R07454, EC 1.14.14.178). Catalysed by steroid 22S-hydroxylase: EUTSA_v10011005mg; steroid 22S-hydroxylase: EUTSA_v10015753mg.
- 6-Oxocampestanol => Cathasterone. 6-Oxocampestanol + Oxygen + NADPH <=> Cathasterone + NADP+ + H2O (R07430, EC 1.14.13.-). Catalysed by steroid 22S-hydroxylase: EUTSA_v10011005mg.
- Cathasterone => Teasterone. Cathasterone + Oxygen + Reduced acceptor <=> Teasterone + H2O + Acceptor (R07431, EC 1.14.-.-). Catalysed by 3-epi-6-deoxocathasterone 23-monooxygenase: EUTSA_v10024901mg; 3-epi-6-deoxocathasterone 23-monooxygenase: EUTSA_v10020591mg.
- Campest-4-en-3-one => (22S)-22-Hydroxycampest-4-en-3-one. Campest-4-en-3-one + Oxygen + [Reduced NADPH---hemoprotein reductase] <=> (22S)-22-Hydroxycampest-4-en-3-one + [Oxidized NADPH---hemoprotein reductase] + H2O (R07452, EC 1.14.14.178). Catalysed by steroid 22S-hydroxylase: EUTSA_v10011005mg; steroid 22S-hydroxylase: EUTSA_v10015753mg.
- (22S)-22-Hydroxycampest-4-en-3-one => (22R,23R)-22,23-Dihydroxy-campest-4-en-3-one. (22S)-22-Hydroxycampest-4-en-3-one + [Reduced NADPH---hemoprotein reductase] + Oxygen <=> (22R,23R)-22,23-Dihydroxy-campest-4-en-3-one + [Oxidized NADPH---hemoprotein reductase] + H2O (R07787, EC 1.14.14.147). Catalysed by 3-epi-6-deoxocathasterone 23-monooxygenase: EUTSA_v10024901mg; 3-epi-6-deoxocathasterone 23-monooxygenase: EUTSA_v10020591mg.
- 22alpha-Hydroxy-campesterol => (22R,23R)-22,23-Dihydroxycampesterol. 22alpha-Hydroxy-campesterol + [Reduced NADPH---hemoprotein reductase] + Oxygen <=> (22R,23R)-22,23-Dihydroxycampesterol + [Oxidized NADPH---hemoprotein reductase] + H2O (R07786, EC 1.14.14.147). Catalysed by 3-epi-6-deoxocathasterone 23-monooxygenase: EUTSA_v10024901mg; 3-epi-6-deoxocathasterone 23-monooxygenase: EUTSA_v10020591mg.

Compounds on the reference map, across all species:
Campesterol; Brassinolide; Campest-4-en-3beta-ol; Campest-4-en-3-one; 5alpha-Campestan-3-one; Campestanol; 6alpha-Hydroxycampestanol; 6-Oxocampestanol; Cathasterone; Teasterone; 3-Dehydroteasterone; Typhasterol; Castasterone; 22alpha-Hydroxy-campesterol; (22S)-22-Hydroxycampest-4-en-3-one; 22alpha-Hydroxy-5alpha-campestan-3-one; 6-Deoxocathasterone; 6-Deoxoteasterone; 3-Dehydro-6-deoxoteasterone; 6-Deoxotyphasterol; 6-Deoxocastasterone; 6alpha-Hydroxycastasterone; 3-epi-6-Deoxocathasterone; (22R,23R)-22,23-Dihydroxycampesterol; (22R,23R)-22,23-Dihydroxy-campest-4-en-3-one; 7-Oxateasterone; 7-Oxatyphasterol; 26-Hydroxycastasterone; 26-Hydroxybrassinolide

Related pathways:
- Steroid biosynthesis
